EMBL GEMs Zavarzinella formosa DSM 19928: Glycine and Serine Metabolism
Organism: Zavarzinella formosa DSM 19928
10 reactions and 15 genes.
The model file names no subsystems; reactions are grouped by the subsystem or pathway that their identifiers have in BiGG, VMH, KEGG or MetaCyc, so a group may be only a fragment of its pathway.

reaction | equation | compartment | EC | gene rule | PMID
D-serine dehydrogenase | NADP+ + D-Serine ⇌ 2-Aminomalonate semialdehyde + H+ + NADPH | cytosol | - | WP_020468741.1 or WP_020470937.1 | -
L-serine dehydrogenase | NADP+ + L-Serine ⇌ 2-Aminomalonate semialdehyde + H+ + NADPH | cytosol | 1.1.1.276 | WP_020468741.1 or WP_020468996.1 or WP_020470937.1 | -
Glycine hydroxymethyltransferase, reversible | L-Serine + 5,6,7,8-Tetrahydrofolate ⇌ Glycine + H2O + 5,10-Methylenetetrahydrofolate | cytosol | 2.1.2.1 | WP_020468278.1 | -
Glycine C-acetyltransferase | Acetyl-CoA + Glycine ⇌ L-2-Amino-3-oxobutanoate + CoA | cytosol | 2.3.1.37 | WP_020469451.1 or WP_020474015.1 | -
Glycerate kinase | ATP + (R)-Glycerate → D-Glycerate 2-phosphate + ADP + H+ | cytosol | 2.7.1.31 | WP_020469785.1 | -
Phosphoglycerate dehydrogenase | 3-Phospho-D-glycerate + NAD+ → 3-Phosphohydroxypyruvate + H+ + NADH | cytosol | 1.1.1.95 | WP_020468570.1 or WP_020470987.1 or WP_020471951.1 or WP_020474085.1 | -
Phosphoserine transaminase | 3-Phosphohydroxypyruvate + L-Glutamate → 2-Oxoglutarate + O-Phospho-L-serine | cytosol | 2.6.1.52 | - | -
Sarcosine oxidase | H2O + O2 + Sarcosine → Formaldehyde + Glycine + Hydrogen peroxide | cytosol | 1.5.3.1 | WP_020468729.1 | -
L-serine deaminase | L-Serine → Ammonium + Pyruvate | cytosol | 4.3.1.19 | WP_020469782.1 or WP_020470336.1 | -
L-threonine dehydrogenase | NAD+ + L-Threonine → L-2-Amino-3-oxobutanoate + H+ + NADH | cytosol | 1.1.1.103 | WP_020468701.1 | -

Genes: WP_020468741.1, WP_020470937.1, WP_020468278.1, WP_020469451.1, WP_020474015.1, WP_020469785.1, WP_020468996.1, WP_020468570.1, WP_020470987.1, WP_020471951.1, WP_020474085.1, WP_020468729.1, WP_020469782.1, WP_020470336.1, WP_020468701.1